Clusters of the STRING functional association network
Organism: Saccharomyces cerevisiae

Proton-transporting ATP synthase complex: ATP8, ATP6, OLI1, ATP3, ATP16, ATP5, ATP17, ATP7, ATP14, ATP18, ATP4, ATP15
CF(0): ATP8, ATP6, ATP17, ATP7, ATP14, ATP18, ATP4
Cytosolic small ribosomal subunit: RPS8A, RPS11B, RPS6B, RPS9B, RPS14A, RPS29B, RPS16B, RPS11A, RPS17B, RPS18A, RPS24A, RPS8B, RPS26B, RPS2, RPS25A, RPS23A, RPS0A, RPS27B, RPS4B, RPS24B, RPS21B, RPS22A, RPS4A, RPS27A, RPS21A, RPS0B, RPS28B, RPS30A, RPS25B, RPS22B, RPS29A, RPS1A, RPS17A, RPS18B, RPS16A, RPS10B, RPS7B, RPS19B, RPS15, RPS19A, RPS7A, RPS28A, RPS30B, RPS10A, RPS23B
Proton-transporting ATP synthase, central stalk, and Proton-transporting ATP synthase, stator stalk: OLI1, ATP3, ATP16, ATP5, ATP15
Cytosolic small ribosomal subunit: RPS8A, RPS11B, RPS6B, RPS9B, RPS14A, RPS29B, RPS16B, RPS11A, RPS17B, RPS18A, RPS24A, RPS8B, RPS26B, RPS25A, RPS0A, RPS27B, RPS4B, RPS24B, RPS21B, RPS4A, RPS27A, RPS0B, RPS28B, RPS30A, RPS25B, RPS29A, RPS1A, RPS17A, RPS18B, RPS16A, RPS10B, RPS19B, RPS19A, RPS7A, RPS28A, RPS30B, RPS10A, RPS23B
Proton-transporting ATP synthase complex assembly: FMC1, INA22, ATP12, ATP10, ATP11, ATP23, INA17
Cytosolic small ribosomal subunit: RPS8A, RPS11B, RPS6B, RPS9B, RPS14A, RPS16B, RPS11A, RPS18A, RPS24A, RPS8B, RPS26B, RPS25A, RPS0A, RPS27B, RPS4B, RPS24B, RPS21B, RPS4A, RPS27A, RPS0B, RPS28B, RPS30A, RPS25B, RPS29A, RPS1A, RPS17A, RPS16A, RPS19B, RPS7A, RPS28A, RPS30B, RPS10A, RPS23B
Cytosolic small ribosomal subunit: RPS11B, RPS9B, RPS14A, RPS18A, RPS24A, RPS8B, RPS26B, RPS25A, RPS0A, RPS27B, RPS4B, RPS4A, RPS0B, RPS30A, RPS1A, RPS16A, RPS19B, RPS28A, RPS10A, RPS23B
Protein targeting to mitochondrion: MDM10, GEM1, TIM12, MIC12, MIC10, TIM22, CYM1, TIM9, MIC19, MDM34, ERV1, TIM21, TOM20, TIM13, MIC26, TIM10, MAS2, SAM35, TIM44, TIM54, PAM16, TIM17, SSC1, TIM8, HOT13, OCT1, MIA40, MIC60, PAM17, MMM1, PAM18, MIM2, MAS1, SAM37, TOM40, SAM50, TOM7, MIC27, TOM70, TOM22, ZIM17, TIM23, MDM12, MIM1, TOM6, MGE1, TIM18, TIM50, MGR2, ERV2, TOM5
Protein targeting to mitochondrion: TIM12, TIM22, CYM1, TIM9, ERV1, TIM21, TIM13, TIM10, MAS2, TIM44, TIM54, PAM16, TIM17, SSC1, TIM8, HOT13, OCT1, MIA40, PAM17, PAM18, MAS1, ZIM17, TIM23, MGE1, TIM18, TIM50, MGR2, ERV2
Cytosolic small ribosomal subunit: RPS11B, RPS14A, RPS18A, RPS24A, RPS8B, RPS26B, RPS0A, RPS27B, RPS4A, RPS30A, RPS1A, RPS19B, RPS10A, RPS23B
TIM23 mitochondrial import inner membrane translocase complex, and Protein insertion into mitochondrial inner membrane: TIM12, TIM22, TIM9, ERV1, TIM21, TIM13, TIM10, TIM44, TIM54, PAM16, TIM17, SSC1, TIM8, MIA40, PAM17, PAM18, ZIM17, TIM23, MGE1, TIM18, TIM50, MGR2
TIM23 mitochondrial import inner membrane translocase complex: TIM21, TIM44, PAM16, TIM17, SSC1, PAM17, PAM18, TIM23, MGE1, TIM50
TIM23 mitochondrial import inner membrane translocase complex: TIM21, TIM17, SSC1, TIM23, TIM50
PAM complex, Tim23 associated import motor: TIM44, PAM16, PAM17, PAM18, MGE1
Protein insertion into mitochondrial inner membrane: TIM12, TIM22, TIM9, ERV1, TIM13, TIM10, TIM54, TIM8, MIA40, TIM18
Mitochondrial intermembrane space protein transporter complex, and Thiol oxidase activity: ERV1, TIM13, TIM10, TIM8, MIA40
TIM22 mitochondrial import inner membrane insertion complex: TIM12, TIM22, TIM9, TIM54, TIM18
Outer mitochondrial membrane protein complex, and MICOS complex: MDM10, GEM1, MIC12, MIC10, MIC19, MDM34, TOM20, MIC26, SAM35, MIC60, MMM1, SAM37, TOM40, SAM50, TOM7, MIC27, TOM70, TOM22, MDM12, TOM6, TOM5
Outer mitochondrial membrane protein complex: MDM10, GEM1, MDM34, TOM20, SAM35, MMM1, SAM37, TOM40, SAM50, TOM7, TOM70, TOM22, MDM12, TOM6, TOM5
Mitochondrial outer membrane translocase complex: TOM20, TOM40, TOM7, TOM70, TOM22, TOM6, TOM5
MICOS complex: MIC12, MIC10, MIC19, MIC26, MIC60, MIC27
Mixed, incl. Protein insertion into membrane from inner side, and ATP-dependent peptidase activity: PIM1, MBA1, MCX1, MGR1, MSS2, COX20, SOM1, AFG3, OXA1, COX18, PHB1, PHB2, YTA12, MGR3, YME2, MDM38, PNT1, YME1
ATP-dependent peptidase activity, and Prohibitin: PIM1, MCX1, AFG3, PHB1, PHB2, YTA12
Protein insertion into membrane from inner side: MBA1, MSS2, OXA1, COX18, MDM38, PNT1
ADP/ATP carrier protein, eukaryotic type, and DNA transport: PET9, AAC3, POR2, MIR1, AAC1
Mitochondrial fission, and Mitochondrial fusion: FZO1, NUM1, MFB1, UGO1, FIS1, MDV1, CAF4, DNM1, MDM30, YMR187C, MGM1, MDM36
Dynamin, N-terminal, and Peroxisome fission: FZO1, UGO1, FIS1, MDV1, CAF4, DNM1, MGM1
Mixed, incl. Regulation of mitochondrial gene expression, and Mitochondrial translational initiation: CBP6, CBS1, CBS2, ATP22, BCS1, MRX1, PET122, RMD9, YGL159W, CBP4, PET54, CBP2, NCA3, AIM23, MRX5, CBP1, CBT1, PET309, FMP25, SOV1, PET111, PET494, IFM1, AIM39, MSC6, AEP3, CBP3, NCA2
Regulation of mitochondrial gene expression, and Mitochondrial translational initiation: ATP22, MRX1, PET122, RMD9, YGL159W, PET54, NCA3, AIM23, MRX5, PET309, SOV1, PET111, PET494, IFM1, MSC6, AEP3, NCA2
Regulation of mitochondrial gene expression, and Pentatricopeptide repeat: MRX1, PET122, RMD9, PET54, PET309, SOV1, PET111, PET494, IFM1, MSC6, AEP3
Mixed, incl. Pentatricopeptide repeat, and Translation-initiation factor 2: MRX1, RMD9, SOV1, IFM1, MSC6, AEP3
Positive regulation of mitochondrial translation: PET122, PET54, PET309, PET111, PET494
Respiratory chain complex III assembly, and 2-dehydropantoate 2-reductase activity: CBP6, CBS1, CBS2, BCS1, CBP4, CBP2, CBP1, CBT1, FMP25, AIM39, CBP3
Respiratory chain complex III assembly: CBP6, CBS1, CBS2, BCS1, CBP4, CBP3
Mixed, incl. Quinone metabolic process, and Cinnamic acid metabolic process: IAI11, COQ1, MEO1, RCF3, MRX9, COQ4, MGP12, COI1, PAD1, FDC1, AIM11, RTT105, GEP7, COQ8, NIF3, COQ6, MCO14, FMO1, AIM18, RCI37, MPM1, AIM24, TMH11, PXP2, YKL111C, RCI50, TML25, COQ9, MCP2, COQ11, DPA10, SPH1, COQ5, AIM34, AIM36, YMR230W-A, PBR1, MRX15, COQ2, COQ10, COQ3, MCO10, CIM1, CAT5, CQD1, MRA1, TMH18
Mostly uncharacterized, incl. Altered inheritance of mitochondria protein 11, and Transposition: IAI11, MEO1, RCF3, MRX9, MGP12, COI1, AIM11, RTT105, GEP7, NIF3, MCO14, AIM18, RCI37, MPM1, AIM24, TMH11, PXP2, YKL111C, RCI50, TML25, DPA10, SPH1, AIM34, AIM36, YMR230W-A, PBR1, MRX15, MCO10, CIM1, MRA1, TMH18
Mostly uncharacterized, incl. Protein Mrg3-like, and Protein Spa2/Sph1: IAI11, MEO1, RCF3, GEP7, NIF3, MCO14, RCI37, TMH11, PXP2, RCI50, TML25, DPA10, SPH1, YMR230W-A, PBR1, MRX15, MCO10, CIM1, MRA1, TMH18
Mixed, incl. Protein Mrg3-like, and ATP synthase subunit K: IAI11, MEO1, RCF3, GEP7, RCI37, TMH11, RCI50, MCO10, MRA1, TMH18
Mixed, incl. Protein Mrg3-like, and Mitochondrion outer membrane: MEO1, RCI37, TMH11, RCI50, TMH18
